Organism: Uria aalge. Proteins placed by automatic annotation (unreviewed entries).

Other members. Genes: Fads1_1 (URIAAL_R01504, A0A7L3U2X8)

Pathway: polyunsaturated fatty acid biosynthesis (lipid metabolism) in Uria aalge.
